# Protein modification > targeting peptide maturation > endomembrane system > gamma secretase complex > component NCT

Organism: Secale cereale
Source: MapMan bin assignment (PLAZA 5.0)

Genes assigned to this bin (2):
- GWHGASIY033310
- GWHGASIY041152

Identifier: 18.11.1.5.2
Parent bin: Protein modification > targeting peptide maturation > endomembrane system > gamma secretase complex
